Organism: Legionella clemsonensis. Proteins placed by automatic annotation (unreviewed entries).

Member: tRNA (guanine(46)-N(7))-methyltransferase (EC 2.1.1.33). Genes: trmB (clem_12040, A0A222P509)
  guanosine(46) in tRNA + S-adenosyl-L-methionine = N(7)-methylguanosine(46) in tRNA + S-adenosyl-L-homocysteine [RHEA:42708]

Pathway: N(7)-methylguanine-tRNA biosynthesis (trna modification) in Legionella clemsonensis.
